Creatine biosynthesis in Melospiza melodia

Class: Amine and polyamine biosynthesis. Proteins placed by automatic annotation (unreviewed entries).

Sub-pathway: creatine from L-arginine and glycine
Step 1 of 2: glycine amidinotransferase (EC 2.1.4.1). Genes: Gatm (MELMEL_R13062, A0A7K4Q004)
  L-arginine + glycine = guanidinoacetate + L-ornithine [RHEA:13201]
